One subsystem of EMBL GEMs Thermus filiformis ATCC 43280, a genome-scale metabolic model of Thermus filiformis ATCC 43280: 3 reactions and 1 gene.
The model file names no subsystems; reactions are grouped by the subsystem or pathway that their identifiers have in BiGG, VMH, KEGG or MetaCyc, so a group may be only a fragment of its pathway.

reaction | equation | compartment | EC | gene rule | PMID
Adenosine 5'-phosphosulfate reductase; | Adenosine 5'-phosphosulfate + Reduced thioredoxin => AMP + 2 H+ + Sulfite + Oxidized thioredoxin | cytosol | 1.8.4.10 | WP_038063483.1 | -
Thiosulfate Reductase | 2 Reduced glutathione + Thiosulfate <=> Oxidized glutathione + Hydrogen sulfide + Sulfite | cytosol | 2.8.1.3 | - | -
PAPSSH | H2O + 3'-Phosphoadenylyl sulfate => 2 H+ + Adenosine 3',5'-bisphosphate + Sulfate | cytosol | 3.6.2.2 | - | -

Subsystem: Sulfur metabolism